Organism: Chryseobacterium flavum. Proteins placed by automatic annotation (unreviewed entries).

Member: apolipoprotein N-acyltransferase (EC 2.3.1.269). Genes: lnt (DRF59_07520, A0A3D9CNY9)
  N-terminal S-1,2-diacyl-sn-glyceryl-L-cysteinyl-[lipoprotein] + a glycerophospholipid = N-acyl-S-1,2-diacyl-sn-glyceryl-L-cysteinyl-[lipoprotein] + a 2-acyl-sn-glycero-3-phospholipid + H(+) [RHEA:48228]

Pathway: lipoprotein biosynthesis (N-acyl transfer) (protein modification) in Chryseobacterium flavum.
